Organism: Pistacia vera

Inferred computationally, by protein orthology, from the curated rice pathway; names of forms and residue numbers follow that pathway's proteins.

Steps (the source gives no order):

Reaction 1: Arsenite import by aquaporins
Inputs: arsenite(3-) [extracellular region]
Outputs: arsenite(3-) [cytosol]
Catalysed by: Aquaporins [plasma membrane], arsenite transmembrane transporter activity
Where:
  Aquaporins = any of Homologues of NIP1;1, Homologues of Lsi1, Homologues of NIP3;1, Homologues of PIP2;4, EVM0021350
  Homologues of NIP1;1 = any of LOC116128216, LOC116123095
  Homologues of Lsi1 = any of LOC116145109, LOC116112102
  Homologues of NIP3;1 = any of EVM0026601, LOC116133187, EVM0014036
  Homologues of PIP2;4 = any of LOC116105008, LOC116143115

Reaction 2: Arsenite import by NRAMP1
Inputs: arsenite(3-) [extracellular region]
Outputs: arsenite(3-) [cytosol]
Catalysed by: Homologues of NRAMP1 [plasma membrane], arsenite transmembrane transporter activity
Where:
  Homologues of NRAMP1 = any of EVM0028507, LOC116131606

Reaction 3: Conversion of As(V) to As(III)
Inputs: arsenate + GSH
Outputs: GSSG + arsenite(3-)
Takes place in: cytosol
Catalysed by: EVM0006181, arsenate reductase (glutaredoxin) activity (EC 1.20.4.1)
Where:
  arsenate = arsenic acid
  GSH = glutathionate(1-)
  GSSG = glutathione disulfide(2-)

Reaction 4: DMAA import
Inputs: DMAA [extracellular region]
Outputs: DMAA [cytosol]
Catalysed by: Homologues of Lsi1 [plasma membrane], obsolete inorganic molecular entity transmembrane transporter activity
Where:
  DMAA = dimethylarsinic acid

Reaction 5: MMAA import
Inputs: MMAA [extracellular region]
Outputs: MMAA [cytosol]
Where:
  MMAA = methylarsonic acid

Reaction 6: Sequesteration of As(III)
Inputs: As(III)-PC [cytosol]
Outputs: As(III)-PC [plant-type vacuole]
Catalysed by: Homologues of ABCC1 [plant-type vacuole membrane], ATPase-coupled arsenite transmembrane transporter activity (EC 7.3.2.7)
Where:
  As(III)-PC = complex of GSH, arsenite(3-)
  Homologues of ABCC1 = any of EVM0000220, LOC116105681

Participating genes (15): EVM0000220, EVM0006181, EVM0014036, EVM0021350, EVM0026601, EVM0028507, LOC116105008, LOC116105681, LOC116112102, LOC116123095, LOC116128216, LOC116131606, LOC116133187, LOC116143115, LOC116145109

Pathway: Arsenic uptake and detoxification
Plant Reactome R-PVE-9618218; GO: arsenate ion transmembrane transport (GO:1901684)

Parent pathway: Response to heavy metals